Penicillin and cephalosporin biosynthesis in Novosphingobium sp. PP1Y
Subsystem of Path2Models BMID000000140260, a genome-scale metabolic model of Novosphingobium sp. PP1Y. It holds 1 reaction and 1 gene.
The model assigns no subsystems; reactions are grouped by the KEGG pathway of their KEGG reaction, so a group may be only a fragment of its pathway. Arrows are two-way because the pipeline did not curate directions.

1. R04147 (MNXR15573_i), EC 5.1.1.17
   isopenicillin N(1-) <=> penicillin N(1-)  (intracellular)
   Genes: MetaCyc_GJD2_3635_MONOMER